Pathway: Thiamine metabolism - Protaetiibacter larvae
KEGG pathway lyk00730
Organism: Protaetiibacter larvae (Prokaryotes > Bacteria > Actinomycetota > Protaetiibacter)
Genes are placed on KEGG's reference pathway by orthology. The organism may not use every step.
Class: Metabolism > Metabolism of cofactors and vitamins

Reactions:
- Thiamin monophosphate => Thiamin diphosphate. ATP + Thiamin monophosphate <=> ADP + Thiamin diphosphate (R00617, EC 2.7.4.16). Catalysed by thiamine-monophosphate kinase: thiL (FLP23_11840).
- Thiamin monophosphate => Thiamine. Thiamin monophosphate + H2O <=> Thiamine + Orthophosphate (R02135, EC 3.1.3.100). Catalysed by ribosome biogenesis GTPase / thiamine phosphate phosphatase: rsgA (FLP23_10735).
- Thiamin diphosphate => Thiamin monophosphate. Thiamin diphosphate + H2O <=> Thiamin monophosphate + Orthophosphate (R00615, EC 3.6.1.-). Catalysed by ribosome biogenesis GTPase / thiamine phosphate phosphatase: rsgA.
- Thiamin diphosphate => Thiamin triphosphate. Thiamin diphosphate + ADP <=> Thiamin triphosphate + AMP (R11319, EC 2.7.4.3). Catalysed by adenylate kinase: FLP23_04095.
- D-Glyceraldehyde 3-phosphate + Pyruvate => 1-Deoxy-D-xylulose 5-phosphate. Pyruvate + D-Glyceraldehyde 3-phosphate <=> 1-Deoxy-D-xylulose 5-phosphate + CO2 (R05636, EC 2.2.1.7). Catalysed by 1-deoxy-D-xylulose-5-phosphate synthase: dxs (FLP23_09235).
- [Enzyme]-cysteine + L-Cysteine => [Enzyme]-S-sulfanylcysteine. [Enzyme]-cysteine + L-Cysteine <=> [Enzyme]-S-sulfanylcysteine + L-Alanine (R07460, EC 2.8.1.7). Catalysed by cysteine desulfurase: FLP23_11245, FLP23_09780.
